EMBL GEMs Sphingopyxis terrae NBRC 15098 203 1: Membrane Lipid Metabolism
Organism: Sphingopyxis terrae NBRC 15098 203 1
56 reactions and 37 genes.
The model file names no subsystems; reactions are grouped by the subsystem or pathway that their identifiers have in BiGG, VMH, KEGG or MetaCyc, so a group may be only a fragment of its pathway.

1. Acyl-CoA dehydrogenase (butanoyl-CoA), EC 1.3.99.3
   Butanoyl-CoA + FAD <-> Crotonoyl-CoA + FADH2  (cytosol)
   Genes: WP_003041771.1 or WP_062901649.1 or WP_062901662.1 or WP_062902293.1 or WP_062902367.1 or WP_062902454.1

2. 3-hydroxyacyl-CoA dehydratase (3-hydroxybutanoyl-CoA), EC 4.2.1.55
   (S)-3-Hydroxybutanoyl-CoA <-> Crotonoyl-CoA + H2O  (cytosol)
   Genes: WP_062900626.1 or WP_062900716.1 or WP_062900920.1 or WP_062901651.1 or WP_062901654.1 or WP_062902199.1 or WP_062903013.1 or WP_062903196.1

3. Acyl-CoA dehydrogenase (hexanoyl-CoA), EC 1.3.99.3
   FAD + Hexanoyl-CoA (n-C6:0CoA) <-> FADH2 + Trans-Hex-2-enoyl-CoA  (cytosol)
   Genes: WP_003041771.1 or WP_062901649.1 or WP_062901662.1 or WP_062902293.1 or WP_062902367.1 or WP_062902454.1

4. 3-hydroxyacyl-CoA dehydratase (3-hydroxyhexanoyl-CoA), EC 4.2.1.74
   (S)-3-Hydroxyhexanoyl-CoA <-> H2O + Trans-Hex-2-enoyl-CoA  (cytosol)
   Genes: WP_062900626.1 or WP_062900716.1 or WP_062900920.1 or WP_062901152.1 or WP_062901651.1 or WP_062902199.1 or WP_062903013.1 or WP_062903196.1

5. Acyl-CoA dehydrogenase (octanoyl-CoA), EC 1.3.99.3
   FAD + Octanoyl-CoA (n-C8:0CoA) <-> FADH2 + Trans-Oct-2-enoyl-CoA  (cytosol)
   Genes: WP_003041771.1 or WP_062901662.1 or WP_062902293.1 or WP_062902367.1 or WP_062902454.1

6. 3-hydroxyacyl-CoA dehydratase (3-hydroxyoctanoyl-CoA), EC 4.2.1.74
   (S)-3-Hydroxyoctanoyl-CoA <-> H2O + Trans-Oct-2-enoyl-CoA  (cytosol)
   Genes: WP_062900626.1 or WP_062900716.1 or WP_062900920.1 or WP_062901152.1 or WP_062901651.1 or WP_062902199.1 or WP_062903013.1 or WP_062903196.1

7. Acyl-CoA dehydrogenase (dodecanoyl-CoA), EC 1.3.99.3
   Dodecanoyl-CoA (n-C12:0CoA) + FAD -> Trans-Dodec-2-enoyl-CoA + FADH2  (cytosol)
   Genes: WP_003041771.1 or WP_062901662.1 or WP_062902293.1 or WP_062902367.1 or WP_062902454.1

8. 3-hydroxyacyl-CoA dehydratase (3-hydroxydodecanoyl-CoA), EC 4.2.1.74
   (S)-3-Hydroxydodecanoyl-CoA <-> Trans-Dodec-2-enoyl-CoA + H2O  (cytosol)
   Genes: WP_062900626.1 or WP_062900920.1 or WP_062901651.1 or WP_062902199.1 or WP_062903013.1 or WP_062903196.1

9. Acyl-CoA dehydrogenase (tetradecanoyl-CoA), EC 1.3.99.3
   FAD + Tetradecanoyl-CoA (n-C14:0CoA) <-> FADH2 + Trans-Tetradec-2-enoyl-CoA  (cytosol)
   Genes: WP_003041771.1 or WP_062901662.1 or WP_062902293.1 or WP_062902367.1 or WP_062902454.1

10. 3-cis-2-trans-enoyl-CoA isomerase, EC 5.3.3.8
   Tetradecenoyl-CoA (n-C14:1CoA) <-> Trans-Tetradec-2-enoyl-CoA  (cytosol)
   Genes: WP_062900626.1 or WP_062900920.1 or WP_062901692.1 or WP_062902199.1 or WP_062903013.1 or WP_062903196.1

11. 3-hydroxyacyl-CoA dehydratase (3-hydroxytetradecanoyl-CoA), EC 4.2.1.74
   (S)-3-Hydroxytetradecanoyl-CoA <-> H2O + Trans-Tetradec-2-enoyl-CoA  (cytosol)
   Genes: WP_062900626.1 or WP_062900716.1 or WP_062900920.1 or WP_062901152.1 or WP_062901651.1 or WP_062902199.1 or WP_062903013.1 or WP_062903196.1

12. Acyl-CoA dehydrogenase (octadecanoyl-CoA)
   FAD + Stearoyl-CoA (n-C18:0CoA) <-> FADH2 + Trans-Octadec-2-enoyl-CoA  (cytosol)
   Genes: WP_003041771.1 or WP_062901662.1 or WP_062902293.1 or WP_062902367.1 or WP_062902454.1

13. 3-cis-2-trans-enoyl-CoA isomerase, EC 5.3.3.8
   Octadecenoyl-CoA (n-C18:1CoA) <-> Trans-Octadec-2-enoyl-CoA  (cytosol)
   Genes: WP_062900626.1 or WP_062900920.1 or WP_062901692.1 or WP_062902199.1 or WP_062903013.1 or WP_062903196.1

14. 3-hydroxyacyl-CoA dehydratase (3-hydroxyoctadecanoyl-CoA), EC 4.2.1.134
   (S)-3-Hydroxyoctadecanoyl-CoA <-> H2O + Trans-Octadec-2-enoyl-CoA  (cytosol)
   Genes: WP_062900626.1 or WP_062900920.1 or WP_062902199.1 or WP_062903013.1 or WP_062903196.1

15. 3-cis-2-trans-enoyl-CoA isomerase, EC 5.3.3.8
   Hexadecenoyl-CoA (n-C16:1CoA) <-> Trans-Hexadec-2-enoyl-CoA  (cytosol)
   Genes: WP_062900626.1 or WP_062900920.1 or WP_062901692.1 or WP_062902199.1 or WP_062903013.1 or WP_062903196.1

16. Acyl-CoA dehydrogenase (hexadecanoyl-CoA), EC 1.3.99.3
   FAD + Palmitoyl-CoA (n-C16:0CoA) <-> FADH2 + Trans-Hexadec-2-enoyl-CoA  (cytosol)
   Genes: WP_003041771.1 or WP_062901662.1 or WP_062902293.1 or WP_062902367.1 or WP_062902454.1

17. 3-hydroxyacyl-CoA dehydratase (3-hydroxyhexadecanoyl-CoA), EC 4.2.1.74
   (S)-3-Hydroxyhexadecanoyl-CoA <-> H2O + Trans-Hexadec-2-enoyl-CoA  (cytosol)
   Genes: WP_062900626.1 or WP_062900716.1 or WP_062900920.1 or WP_062901152.1 or WP_062901651.1 or WP_062902199.1 or WP_062903013.1 or WP_062903196.1

18. Acetyl-CoA C-acetyltransferase, EC 2.3.1.9
   2 Acetyl-CoA <-> Acetoacetyl-CoA + CoA  (cytosol)
   Genes: WP_003038814.1 or WP_003041773.1 or WP_062900537.1 or WP_062902291.1 or WP_062902352.1

19. 3-hydroxyacyl-CoA dehydrogenase (acetoacetyl-CoA), EC 1.1.1.35
   Acetoacetyl-CoA + H+ + NADH <-> (S)-3-Hydroxybutanoyl-CoA + NAD+  (cytosol)
   Genes: WP_062901671.1

20. 3-hydroxyacyl-CoA dehydrogenase (acetoacetyl-CoA), EC 1.1.1.35
   (S)-3-Hydroxybutanoyl-CoA + NAD+ -> Acetoacetyl-CoA + H+ + NADH  (cytosol)
   Genes: WP_058812323.1 or WP_062901654.1 or WP_062901692.1

21. 3-ketoacyl-CoA thiolase, EC 2.3.1.9
   Acetoacetyl-CoA + CoA -> 2 Acetyl-CoA  (cytosol)
   Genes: WP_003041773.1 or WP_058813245.1

22. Acetyl-CoA C-acyltransferase (butanoyl-CoA) (r), EC 2.3.1.9
   Acetyl-CoA + Butanoyl-CoA <-> 3-Oxohexanoyl-CoA + CoA  (cytosol)
   Genes: WP_003041773.1 or WP_062902291.1 or WP_062902352.1

23. 3-hydroxyacyl-CoA dehydrogenase (3-oxohexanoyl-CoA), EC 1.1.1.35
   3-Oxohexanoyl-CoA + H+ + NADH <-> (S)-3-Hydroxyhexanoyl-CoA + NAD+  (cytosol)
   Genes: WP_062901671.1

24. 3-hydroxyacyl-CoA dehydrogenase (3-oxohexanoyl-CoA), EC 1.1.1.35
   (S)-3-Hydroxyhexanoyl-CoA + NAD+ -> 3-Oxohexanoyl-CoA + H+ + NADH  (cytosol)
   Genes: WP_058812323.1 or WP_062901692.1

25. Acetyl-CoA C-acyltransferase (hexanoyl-CoA) (r), EC 2.3.1.9
   Acetyl-CoA + Hexanoyl-CoA (n-C6:0CoA) <-> 3-Oxooctanoyl-CoA + CoA  (cytosol)
   Genes: WP_003041773.1 or WP_062902352.1

26. 3-hydroxyacyl-CoA dehydrogenase (3-oxooctanoyl-CoA), EC 1.1.1.35
   3-Oxooctanoyl-CoA + H+ + NADH <-> (S)-3-Hydroxyoctanoyl-CoA + NAD+  (cytosol)
   Genes: WP_062901671.1

27. 3-hydroxyacyl-CoA dehydrogenase (3-oxooctanoyl-CoA), EC 1.1.1.35
   (S)-3-Hydroxyoctanoyl-CoA + NAD+ -> 3-Oxooctanoyl-CoA + H+ + NADH  (cytosol)
   Genes: WP_058812323.1 or WP_062901692.1

28. Acetyl-CoA C-acyltransferase (octanoyl-CoA) (r), EC 2.3.1.9
   Acetyl-CoA + Octanoyl-CoA (n-C8:0CoA) <-> 3-Oxodecanoyl-CoA + CoA  (cytosol)
   Genes: WP_003041773.1 or WP_062902352.1

29. 3-hydroxyacyl-CoA dehydrogenase (3-oxodecanoyl-CoA), EC 1.1.1.35
   3-Oxodecanoyl-CoA + H+ + NADH <-> (S)-3-Hydroxydecanoyl-CoA + NAD+  (cytosol)
   Genes: WP_062901671.1

30. 3-hydroxyacyl-CoA dehydratase (3-hydroxydecanoyl-CoA), EC 4.2.1.74
   (S)-3-Hydroxydecanoyl-CoA <-> Trans-Dec-2-enoyl-CoA + H2O  (cytosol)
   Genes: WP_062900626.1 or WP_062900716.1 or WP_062900920.1 or WP_062901152.1 or WP_062901651.1 or WP_062902199.1 or WP_062903013.1 or WP_062903196.1

31. Acyl-CoA dehydrogenase (decanoyl-CoA), EC 1.3.99.3
   Decanoyl-CoA (n-C10:0CoA) + FAD <-> Trans-Dec-2-enoyl-CoA + FADH2  (cytosol)
   Genes: WP_003041771.1 or WP_062901662.1 or WP_062902293.1 or WP_062902367.1 or WP_062902454.1

32. 3-hydroxyacyl-CoA dehydrogenase (3-oxodecanoyl-CoA), EC 1.1.1.35
   (S)-3-Hydroxydecanoyl-CoA + NAD+ -> 3-Oxodecanoyl-CoA + H+ + NADH  (cytosol)
   Genes: WP_058812323.1 or WP_062901692.1

33. Acetyl-CoA C-acyltransferase (dodecanoyl-CoA) (r), EC 2.3.1.9
   Acetyl-CoA + Dodecanoyl-CoA (n-C12:0CoA) <-> 3-Oxotetradecanoyl-CoA + CoA  (cytosol)
   Genes: WP_003041773.1 or WP_062902352.1

34. 3-hydroxyacyl-CoA dehydrogenase (3-oxotetradecanoyl-CoA), EC 1.1.1.35
   3-Oxotetradecanoyl-CoA + H+ + NADH <-> (S)-3-Hydroxytetradecanoyl-CoA + NAD+  (cytosol)
   Genes: WP_062901671.1

35. 3-hydroxyacyl-CoA dehydrogenase (3-oxotetradecanoyl-CoA), EC 1.1.1.35
   (S)-3-Hydroxytetradecanoyl-CoA + NAD+ -> 3-Oxotetradecanoyl-CoA + H+ + NADH  (cytosol)
   Genes: WP_058812323.1 or WP_062901692.1

36. Acetyl-CoA C-acyltransferase (tetradecanoyl-CoA) (r), EC 2.3.1.9
   Acetyl-CoA + Tetradecanoyl-CoA (n-C14:0CoA) <-> 3-Oxohexadecanoyl-CoA + CoA  (cytosol)
   Genes: WP_003041773.1 or WP_062902352.1

37. 3-hydroxyacyl-CoA dehydrogenase (3-oxohexadecanoyl-CoA), EC 1.1.1.35
   3-Oxohexadecanoyl-CoA + H+ + NADH <-> (S)-3-Hydroxyhexadecanoyl-CoA + NAD+  (cytosol)
   Genes: WP_062901671.1

38. 3-hydroxyacyl-CoA dehydrogenase (3-oxohexadecanoyl-CoA), EC 1.1.1.35
   (S)-3-Hydroxyhexadecanoyl-CoA + NAD+ -> 3-Oxohexadecanoyl-CoA + H+ + NADH  (cytosol)
   Genes: WP_058812323.1 or WP_062901692.1

39. Acetyl-CoA acyltransferase (hexadecanoyl-CoA), (r)
   3-Oxooctadecanoyl-CoA + CoA <-> Acetyl-CoA + Palmitoyl-CoA (n-C16:0CoA)  (cytosol)
   Genes: WP_003041773.1 or WP_062902352.1

40. Acetyl-CoA carboxylase, EC 6.4.1.2
   Acetyl-CoA + ATP + Bicarbonate -> ADP + H+ + Malonyl-CoA + Phosphate  (cytosol)
   Genes: WP_003044151.1 and WP_003047748.1 and WP_003052803.1 and WP_058812720.1

41. Malonyl-CoA-ACP transacylase, EC 2.3.1.86
   Acyl carrier protein + Malonyl-CoA <-> CoA + Malonyl-[acyl-carrier protein]  (cytosol)
   Genes: WP_062900573.1

42. Fatty acid biosynthesis (n-C12:0)
   Acetoacetyl-ACP + 14 H+ + 4 Malonyl-[acyl-carrier protein] + 10 NADPH -> 4 Acyl carrier protein + 4 CO2 + Dodecanoyl-ACP (n-C12:0ACP) + 5 H2O + 10 NADP+  (cytosol)
   Genes: WP_003039414.1 and WP_003040073.1 and WP_003047958.1 and WP_062900581.1

43. Acetyl-CoA ACP transacylase, EC 2.3.1.86
   Acyl carrier protein + Acetyl-CoA <-> Acetyl-ACP + CoA  (cytosol)
   Genes: WP_003039414.1 or WP_062901562.1 or WP_062902745.1 or (WP_003039428.1 and WP_062902745.1)

44. Beta-ketoacyl-ACP synthase, EC 2.3.1.86
   Acetyl-ACP + H+ + Malonyl-[acyl-carrier protein] -> Acyl carrier protein + Acetoacetyl-ACP + CO2  (cytosol)
   Genes: WP_003039414.1 or WP_062901562.1 or WP_062902745.1

45. Fatty acid biosynthesis (n-C14:0)
   Acetoacetyl-ACP + 17 H+ + 5 Malonyl-[acyl-carrier protein] + 12 NADPH -> 5 Acyl carrier protein + 5 CO2 + 6 H2O + Myristoyl-ACP (n-C14:0ACP) + 12 NADP+  (cytosol)
   Genes: WP_003039414.1 and WP_003040073.1 and WP_003047958.1 and WP_062900581.1

46. Fatty acid biosynthesis (n-C16:0)
   Acetoacetyl-ACP + 20 H+ + 6 Malonyl-[acyl-carrier protein] + 14 NADPH -> 6 Acyl carrier protein + 6 CO2 + 7 H2O + 14 NADP+ + Palmitoyl-ACP (n-C16:0ACP)  (cytosol)
   Genes: WP_003039414.1 and WP_003040073.1 and WP_003047958.1 and WP_062900581.1

47. 3-hydroxy-myristoyl-ACP synthesis
   Dodecanoyl-ACP (n-C12:0ACP) + 2 H+ + Malonyl-[acyl-carrier protein] + NADPH -> (R)-3-Hydroxytetradecanoyl-[acyl-carrier protein] + Acyl carrier protein + CO2 + NADP+  (cytosol)
   Genes: WP_003039414.1 and WP_003040073.1

48. Beta-ketoacyl-ACP synthase (2), EC 2.3.1.180
   Acetyl-CoA + H+ + Malonyl-[acyl-carrier protein] -> Acetoacetyl-ACP + CO2 + CoA  (cytosol)
   Genes: WP_003039414.1 or WP_062901562.1 or WP_062902745.1

49. Malonyl-ACP decarboxylase, EC 4.1.1.87
   H+ + Malonyl-[acyl-carrier protein] -> Acetyl-ACP + CO2  (cytosol)
   Genes: WP_003039414.1 or WP_062901562.1 or WP_062902745.1

50. Acetyl-CoA C-acyltransferase (decanoyl-CoA) (r), EC 2.3.1.9
   3-Oxododecanoyl-CoA + CoA -> Acetyl-CoA + Decanoyl-CoA (n-C10:0CoA)  (cytosol)
   Genes: WP_003041773.1 or WP_062902352.1

51. CDP-Diacylglycerol pyrophostatase (Ecoli)
   H2O + 0.02 CDPdiacylglycerol (E coli) -> CMP + 2 H+ + 0.02 Phosphatidate (E.coli)  (cytosol)

52. CDP-Diacylglycerol synthetase (Ecoli)
   CTP + H+ + 0.02 Phosphatidate (E.coli) <-> Diphosphate + 0.02 CDPdiacylglycerol (E coli)  (cytosol)
   Genes: WP_062900586.1

53. 3-hydroxyacyl-CoA dehydrogenase (3-oxododecanoyl-CoA), EC 1.1.1.35
   3-Oxododecanoyl-CoA + H+ + NADH <-> (S)-3-Hydroxydodecanoyl-CoA + NAD+  (cytosol)
   Genes: WP_062901671.1

54. 3-hydroxyacyl-CoA dehydrogenase (3-oxododecanoyl-CoA), EC 1.1.1.35
   (S)-3-Hydroxydodecanoyl-CoA + NAD+ -> 3-Oxododecanoyl-CoA + H+ + NADH  (cytosol)
   Genes: WP_058812323.1 or WP_062901692.1

55. 3-hydroxyacyl-CoA dehydrogenase (3-oxooctadecanoyl-CoA), peroxisomal, EC 1.1.1.35
   3-Oxooctadecanoyl-CoA + H+ + NADH <-> (S)-3-Hydroxyoctadecanoyl-CoA + NAD+  (cytosol)
   Genes: WP_062901671.1

56. 3-hydroxyacyl-CoA dehydrogenase (3-oxooctadecanoyl-CoA), EC 1.1.1.35
   (S)-3-Hydroxyoctadecanoyl-CoA + NAD+ -> 3-Oxooctadecanoyl-CoA + H+ + NADH  (cytosol)
   Genes: WP_062901692.1